Organism: Oryza punctata

Inferred computationally, by protein orthology, from the curated rice pathway; names of forms and residue numbers follow that pathway's proteins.

Steps, following the curated links (steps without a link are placed after those that make their inputs):

Reaction 1: OsBSU is phosphorylated
Inputs: OsBSU
Outputs: Phosphorylated OsBSU
Takes place in: cytosol
Catalyst: phosphorylated OsBSK [plasma membrane], protein serine/threonine kinase activity (EC 2.7.11.-)
Where:
  OsBSU = any of OPUNC05G02870, OPUNC12G17180
  Phosphorylated OsBSU = any of phospho-OPUNC12G17180, phospho-OPUNC05G02870
  phospho-OPUNC12G17180: with O-phospho-L-serine
  phospho-OPUNC05G02870: with O-phospho-L-serine
  phosphorylated OsBSK = any of phospho-OPUNC10G17620, phospho-OPUNC03G02400, phospho-OPUNC10G15660
  phospho-OPUNC10G17620: with O-phospho-L-serine
  phospho-OPUNC03G02400: with O-phospho-L-serine
  phospho-OPUNC10G15660: with O-phospho-L-serine

Reaction 2: phosphorylated BSU transported to nucleus
Inputs: Phosphorylated OsBSU [cytosol]
Outputs: Phosphorylated OsBSU [nucleoplasm]

Reaction 3: Phospho GSK is dephosphorylated
Inputs: phosphorylated OPUNC01G06540
Outputs: OPUNC01G06540
Takes place in: nucleoplasm
Catalyst: Phosphorylated OsBSU, phosphatase activity (EC 3.1.3)

Reaction 4: Phospho BZR/BES is dephosphorylated
Inputs: phosphoprylated BZR/BES
Outputs: BZR/BES
Takes place in: nucleoplasm
Catalyst: PP2A, phosphoprotein phosphatase activity (EC 3.1.3.55)
Where:
  phosphoprylated BZR/BES = any of phospho-OPUNC07G18840, phospho-OPUNC02G08840
  phospho-OPUNC07G18840: with O-phospho-L-serine
  phospho-OPUNC02G08840: with O-phospho-L-serine
  BZR/BES = any of OPUNC07G18840, OPUNC02G08840
  PP2A = any of OPUNC03G04750, OPUNC01G27210, OPUNC02G08300, OPUNC09G03350, OPUNC10G11590, OPUNC06G17370, OPUNC03G35080, OPUNC10G08360
Followed by: step 5

Reaction 5: Transcription of LIC
Outputs: OPUNC06G24380
Takes place in: nucleoplasm

Reaction 6: 14-3-3 retains Phospho BZR/BES in cytosol
Inputs: 14-3-3 + phosphoprylated BZR/BES
Outputs: 14-3-3/Phosphorylated BZR complex
Takes place in: cytosol
Negative regulators: 14-3-3/Phospho BKI1 complex
Where:
  14-3-3 = any of OPUNC03G28780, OPUNC01G06680, OPUNC02G19630, OPUNC04G12950, OPUNC08G13570, OPUNC08G16210, OPUNC11G13550, OPUNC11G16170
  14-3-3/Phosphorylated BZR complex = complex of 14-3-3, phosphoprylated BZR/BES
  14-3-3/Phospho BKI1 complex = complex of 14-3-3, Ghost homologue of Phospho BKI1

Reaction 7: Transcription of BZR
Outputs: BZR/BES
Takes place in: nucleoplasm

Reaction 8: BZR/BES is phosphorylated
Inputs: BZR/BES
Outputs: phosphoprylated BZR/BES
Takes place in: nucleoplasm
Catalyst: OPUNC01G06540, protein serine/threonine kinase activity (EC 2.7.11.-)
Activators (+): 14-3-3/Phosphorylated BZR complex [cytosol]

Reaction 9: Phosphorylated BZR/BES transportd to the cytosol
Inputs: phosphoprylated BZR/BES [nucleoplasm]
Outputs: phosphoprylated BZR/BES [cytosol]

Reaction 10: transcription of ILI1
Outputs: OPUNC04G24510
Takes place in: nucleoplasm
Activators (+): BZR/BES
Negative regulators: OPUNC06G24380

Reaction 11: transcription of IBH1
Outputs: OPUNC04G25730
Takes place in: nucleoplasm
Activators (+): OPUNC06G24380
Negative regulators: BZR/BES | OPUNC04G24510

Reaction 12: BZR recruits TPR
Inputs: BZR/BES + TPL/TPR
Outputs: BZR/TPR
Takes place in: nucleoplasm
Where:
  TPL/TPR = any of OPUNC01G09580, OPUNC08G03660, OPUNC03G10570
  BZR/TPR = complex of BZR/BES, TPL/TPR

Reaction 13: BZR interacts with PIF4
Inputs: BZR/BES + PIF4 like
Outputs: BZR/PIF4
Takes place in: nucleoplasm
Where:
  PIF4 like = any of OPUNC12G16660, OPUNC07G02800, OPUNC03G33340
  BZR/PIF4 = complex of BZR/BES, PIF4 like

Reaction 14: BIM1 like interacts with BZR
Inputs: OPUNC02G28580 + BZR/BES
Outputs: BZR/BIM1
Takes place in: nucleoplasm
Where:
  BZR/BIM1 = complex of OPUNC02G28580, BZR/BES

Reaction 15: Transcription of DLT
Outputs: OPUNC06G01470
Takes place in: nucleoplasm

Reaction 16: Transcription of WRKY
Outputs: WRKY
Takes place in: nucleoplasm
Where:
  WRKY = any of OPUNC01G23530, Homologues of WRKY40 (LOC_Os11g02530)
  Homologues of WRKY40 (LOC_Os11g02530) = any of OPUNC11G00980, OPUNC12G00990

Members (38): OPUNC01G06540, OPUNC01G06680, OPUNC01G09580, OPUNC01G23530, OPUNC01G27210, OPUNC02G08300, OPUNC02G08840, OPUNC02G19630, OPUNC02G28580, OPUNC03G02400, OPUNC03G04750, OPUNC03G10570, OPUNC03G28780, OPUNC03G33340, OPUNC03G35080, OPUNC04G12950, OPUNC04G24510, OPUNC04G25730, OPUNC05G02870, OPUNC06G01470, OPUNC06G17370, OPUNC06G24380, OPUNC07G02800, OPUNC07G18840, OPUNC08G03660, OPUNC08G13570, OPUNC08G16210, OPUNC09G03350, OPUNC10G08360, OPUNC10G11590, OPUNC10G15660, OPUNC10G17620, OPUNC11G00980, OPUNC11G13550, OPUNC11G16170, OPUNC12G00990, OPUNC12G16660, OPUNC12G17180

These steps make up the pathway: Brassinosteroid signaling
Plant Reactome R-OPU-5632095; GO: brassinosteroid mediated signaling pathway (GO:0009742)

Parent pathway: Hormone signaling, transport, and metabolism; Regulation of seed size